Organism: Cyprinus carpio. Proteins placed by automatic annotation (unreviewed entries).

Member: cytochrome-c oxidase (EC 7.1.1.9). Genes: COI (A8SBJ5), CO1 (Q14F91), A0A0X8AWW7, A0A0X8AX99, A0A0X8AY30, A0A0X8B047, A0A0X8B167, A0A109PN39
  4 Fe(II)-[cytochrome c] + O2 + 8 H(+)(in) = 4 Fe(III)-[cytochrome c] + 2 H2O + 4 H(+)(out) [RHEA:11436]
Other members. Genes: Q71SZ3, Q71SZ8, LOC122142214 (A0A8C1IHY3), LOC109050331 (A0A8C1J960), ENSCCRG00010016634.1 (A0A8C1JXC3), LOC109066524 (A0A8C1JYT3), ENSCCRG00010019563.1 (A0A8C1KEF7), LOC109079388 (A0A8C1KYK1), LOC109107342 (A0A8C1L4B5), ENSCCRG00010024145.1 (A0A8C1L5H0), ENSCCRG00010028578.1 (A0A8C1LQQ4), LOC109109889 (A0A8C1LYT2), LOC109060717 (A0A8C1MNC0), ENSCCRG00010040327.1 (A0A8C1NJK4), LOC109050013 (A0A8C1NRL6), ENSCCRG00010043585.1 (A0A8C1NYW2), LOC109086734 (A0A8C1PVF1), ENSCCRG00010049565.1 (A0A8C1RGI9), LOC109051249 (A0A8C1T7Y0), ENSCCRG00010053227.1 (A0A8C1YED8), LOC109068611 (A0A8C1YXA0), ENSCCRG00010049443.1 (A0A8C2DD68), LOC109048279 (A0A8C2FKQ2), LOC109048263 (A0A9Q9UXZ2), LOC109050599 (A0A9Q9UYY2), cox4i1 (A0A9R1SN76)

Pathway: oxidative phosphorylation (energy metabolism) in Cyprinus carpio.
